Vesicle trafficking > post-Golgi trafficking > target membrane fusion > membrane fusion complexes > Qbc-type SNARE components
Triticum turgidum, MapMan bin assignment (PLAZA 5.0)

Identifier: 22.3.5.1.3
Parent bin: Vesicle trafficking > post-Golgi trafficking > target membrane fusion > membrane fusion complexes
Child terms with annotated genes: Vesicle trafficking > post-Golgi trafficking > target membrane fusion > membrane fusion complexes > Qbc-type SNARE components > SNAP25-group component (7)

Vesicle trafficking > post-Golgi trafficking > target membrane fusion > membrane fusion complexes > Qbc-type SNARE components > SNAP25-group component (7):
TRITD4Bv1G149910, TRITD4Av1G251120, TRITD2Av1G061400, TRITD4Av1G020540, TRITD3Bv1G217430, TRITD3Av1G230730, TRITD7Av1G011770
